# Phytohormone action > gibberellin > biosynthesis > ent-kaurene oxidase

Organism: Elaeis guineensis
Source: MapMan bin assignment (PLAZA 5.0)

Genes assigned to this bin (2):
- p5.00_sc00014_p0006
- p5.00_sc00013_p0132

Identifier: 11.6.1.3
Parent bin: Phytohormone action > gibberellin > biosynthesis
